Organism: Dioscorea dumetorum
Source: MapMan bin assignment (PLAZA 5.0)

Component GatA (1):
DDU049G0339

Component GatB (1):
DDU088G0020

Component GatC (1):
DDU693G0721

MapMan bin: Protein biosynthesis > aminoacyl-tRNA synthetase activities > glutamyl-tRNA-dependent amidotransferase complex
Identifier: 17.2.8
Parent bin: Protein biosynthesis > aminoacyl-tRNA synthetase activities
Child terms with annotated genes: Protein biosynthesis > aminoacyl-tRNA synthetase activities > glutamyl-tRNA-dependent amidotransferase complex > component GatA (1); Protein biosynthesis > aminoacyl-tRNA synthetase activities > glutamyl-tRNA-dependent amidotransferase complex > component GatB (1); Protein biosynthesis > aminoacyl-tRNA synthetase activities > glutamyl-tRNA-dependent amidotransferase complex > component GatC (1)
